A KEGG organism pathway
Organism: Halobaculum sp. CBA1158 (Prokaryotes > Archaea > Methanobacteriota > Halobaculum)
Genes are placed on KEGG's reference pathway by orthology. The organism may not use every step.

Genes:
* Hbl1158_05815: proteasome-activating nucleotidase [K03420]
* Hbl1158_13965: proteasome-activating nucleotidase [K03420]
* psmA (Hbl1158_07655): archaeal proteasome endopeptidase complex subunit alpha [K03432; EC 3.4.25.1]
* psmA (Hbl1158_09605): archaeal proteasome endopeptidase complex subunit alpha [K03432; EC 3.4.25.1]
* Hbl1158_09530: proteasome subunit beta [K03433; EC 3.4.25.1]
* psmB (Hbl1158_10505): archaeal proteasome endopeptidase complex subunit beta [K03433; EC 3.4.25.1]

The pathway described above: Proteasome - Halobaculum sp. CBA1158
KEGG pathway hacb03050
Class: Genetic Information Processing > Folding, sorting and degradation
